Organism: Kribbella turkmenica. Proteins placed by automatic annotation (unreviewed entries).

Sub-pathway: D-alanine from L-alanine
Step 1 of 1: alanine racemase (EC 5.1.1.1). Genes: alr (E1218_15140, A0A4R4X4K1), alr (E1218_02655, A0A4R4XH08)
  L-alanine = D-alanine [RHEA:20249]

Pathway: D-alanine biosynthesis (amino-acid biosynthesis) in Kribbella turkmenica.
